# Cellular respiration > oxidative phosphorylation > NADH dehydrogenase complex > non-core modules > beta subcomplex > component NDUFB3

Organism: Acer truncatum
Source: MapMan bin assignment (PLAZA 5.0)

Genes assigned to this bin (2):
- Atru.chr6.134
- Atru.chr6.187

Identifier: 2.4.1.4.2.3
Parent bin: Cellular respiration > oxidative phosphorylation > NADH dehydrogenase complex > non-core modules > beta subcomplex
